Protein homeostasis > ubiquitin-proteasome system > N-degron pathways > Pro/N-degron pathway > GID ubiquitination complex > N-recognin component GID4/GID10
Trifolium pratense, MapMan bin assignment (PLAZA 5.0)

Identifier: 19.2.1.3.1.4
Parent bin: Protein homeostasis > ubiquitin-proteasome system > N-degron pathways > Pro/N-degron pathway > GID ubiquitination complex

Genes assigned to this bin (1):
- TPR.G17890
